One subsystem of AGORA2 Clostridium bolteae ATCC BAA 613, a genome-scale metabolic model of Clostridium bolteae ATCC BAA 613, version 2.01: 8 reactions and 13 genes.

1. hydroxyethylthiazole kinase, EC 2.7.1.50
   4-Methyl-5-(2-hydroxyethyl)-thiazole + ATP -> 4-Methyl-5-(2-phosphoethyl)-thiazole + ADP + proton  (cytosol)
   Genes: 411902.9.peg.175

2. thiamine-phosphate diphosphorylase, EC 2.5.1.3
   2-Methyl-4-amino-5-hydroxymethylpyrimidine diphosphate + 4-Methyl-5-(2-phosphoethyl)-thiazole + proton -> Diphosphate + Thiamin monophosphate  (cytosol)
   Genes: 411902.9.peg.174

3. Thiamine-phosphate diphosphorylase
   2-Methyl-4-amino-5-hydroxymethylpyrimidine diphosphate + 4-Methyl-5-[2-(phosphonooxy)ethyl]-1,3-thiazole-2-carboxylate + 2 proton <-> Carbon dioxide + Diphosphate + Thiamin monophosphate  (cytosol)
   Genes: 411902.9.174_5.peg

4. hydroxymethylpyrimidine kinase (ATP), EC 2.7.1.49
   4-Amino-5-hydroxymethyl-2-methylpyrimidine + ATP -> 4-Amino-2-methyl-5-phosphomethylpyrimidine + ADP + proton  (cytosol)
   Genes: 411902.9.peg.2559

5. phosphomethylpyrimidine kinase, EC 2.7.4.7
   4-Amino-2-methyl-5-phosphomethylpyrimidine + ATP -> 2-Methyl-4-amino-5-hydroxymethylpyrimidine diphosphate + ADP  (cytosol)
   Genes: 411902.9.2559_18.peg

6. tRNA uracil 4-sulfurtransferase
   Adenylyl-[ThiS protein] + S-sulfanylcysteine-[IscS protein] + Nicotinamide adenine dinucleotide phosphate - reduced <-> AMP + HS-[IscS protein] + Nicotinamide adenine dinucleotide phosphate + Thiocarboxy-[ThiS protein]  (cytosol)
   Genes: 411902.9.4831_21.peg

7. thiazole phosphate synthesis
   ATP + L-cysteine + 1-deoxy-D-xylulose 5-phosphate + L-tyrosine -> 4-Hydroxy-benzyl alcohol + 4-Methyl-5-(2-phosphoethyl)-thiazole + L-alanine + AMP + Carbon dioxide + Water + proton + Diphosphate  (cytosol)
   Genes: (411902.9.peg.137 and 411902.9.peg.4491) or (411902.9.peg.1381 and 411902.9.peg.4491) or (411902.9.peg.1716 and 411902.9.peg.4491) or (411902.9.peg.4366 and 411902.9.peg.4491) or (411902.9.peg.4491 and 411902.9.peg.4832)

8. Thiamin Pyrophosphokinase (Ec 2.7.6.2)
   ATP + Thiamin -> AMP + proton + Thiamine diphosphate  (cytosol)
   Genes: 411902.9.peg.3928

Subsystem: Thiamine metabolism